MapMan bin: External stimuli response > symbiont > solute transport > phosphate transporter (PT4)
Species: Durio zibethinus
Database: MapMan bin assignment (PLAZA 5.0)
Identifier: 26.10.4.2
Parent bin: External stimuli response > symbiont > solute transport

Genes assigned to this bin (2):
- Duzib068G0028
- Duzib205G0498
